Pathway: Inflammatory mediator regulation of TRP channels - Trichosurus vulpecula (common brushtail)
KEGG pathway tvp04750
Organism: Trichosurus vulpecula (common brushtail) (Eukaryotes > Animals > Mammals > other Metatheria)
The steps and any description are KEGG's general ones. This genome's genes are matched to them by orthology.
Class: Organismal Systems > Sensory system

Interactions and regulation (reference wiring, genes placed by orthology):
* Key: -> activation, -| inhibition, => induced expression, =| repressed expression, --- binding, -+- dissociation, ..> indirect effect, -/- lost interaction, ... state change.
* Prostaglandin E2 -> PTGER2/PTGER4
* PTGER2/PTGER4 -> GNAS
* GNAS -> ADCY1 group (ADCY1, ADCY3, ADCY4, ADCY5, ADCY6, ADCY7, ADCY8, ADCY9, 118838251 [ADCY2])
* ADCY1 group -> 3',5'-Cyclic AMP
* 3',5'-Cyclic AMP -> PRKACA/PRKACB/118838058 [PKA]
* PRKACA/PRKACB/118838058 [PKA] -> TRPV1 (phosphorylation)
* PRKACA/PRKACB/118838058 [PKA] -> TRPV4 (indirect effect)
* PRKACA/PRKACB/118838058 [PKA] -| TRPM8 (indirect effect)
* Serotonin -> HTR2C/HTR2A/HTR2B
* HTR2C/HTR2A/HTR2B -> GNAQ
* GNAQ -> PLA2G4E group (PLA2G4E, PLA2G4F, PLA2G4D, PLA2G4A, PLA2G6, 118829823 [PLA2G4], 118836273 [PLA2G4], 118838979 [PLA2G4]); PLCB2 group (PLCB2, PLCB1, PLCB4, PLCB3)
* PLA2G4E group -> Arachidonate
* PLCB2 group -> D-myo-Inositol 1,4,5-trisphosphate; Diacylglycerol
* D-myo-Inositol 1,4,5-trisphosphate -> ITPR1/ITPR2/ITPR3
* Diacylglycerol -> PRKCE
* PRKCE -> PPP1CB group (PPP1CB, PPP1CA, PPP1CC, 118847782 [PPP1C]); TRPV1
* PRKCE -> TRPA1 (phosphorylation)
* PPP1CB group -| TRPM8 (dephosphorylation)
* KNG1 -> BDKRB1/BDKRB2
* BDKRB1/BDKRB2 -> GNAQ
* PLA2G4E group -> Arachidonate/(5Z,7E,9E,14Z,17Z)-Icosapentaenoate; Lysophospholipid
* Arachidonate/(5Z,7E,9E,14Z,17Z)-Icosapentaenoate -| TRPM8
* Lysophospholipid -> TRPM8
* 5,6-EET/8,9-EET -> TRPV4
* F2RL1 -> GNAQ
* Diacylglycerol -> PRKCA group (PRKCA, PRKCB, PRKCG, PRKCD, PRKCE, PRKCH, PRKCQ)
* PRKCA group -> TRPV4 (phosphorylation)
* Histamine -> HRH1
* HRH1 -> GNAQ
* ATP -> P2RY2
* P2RY2 -> GNAQ
* Calcium cation -> PRKCE; TRPA1
* 12(S)-HPETE -> TRPV1
* H+ -> TRPV1; ASIC1 group (ASIC1, ASIC2, ASIC3, ASIC4)
* Calcium cation -> TRPV1; CALM1 group (CALM1, CALML4, CALML6, CALM3, CALM2, 118831351 [CALM], 118834006 [CALM], 118840414 [CALM], 118843074 [CALM], 118850235 [CALM], 118850478 [CALM])
* CALM1 group -> CAMK2G group (CAMK2G, CAMK2B, CAMK2A, CAMK2D)
* CAMK2G group -> TRPV1 (phosphorylation)
* Capsaicin -> TRPV1
* 12(S)-HPETE/15(S)-HPETE/5(S)-HETE -> TRPV1
* Phorbol -> TRPV4
* IL1B -> IL1R1/IL1RAP
* IL1R1/IL1RAP -> MAP2K3/MAP2K6 (indirect effect)
* MAP2K3/MAP2K6 -> MAPK11 group (MAPK11, MAPK12, MAPK14, MAPK13, MAPK8, MAPK9, MAPK10)
* MAPK11 group -> TRPV1 (indirect effect)
* Resiniferatoxin -> TRPV1
* N-Arachidonyldopamine -> TRPV1
* Anandamide -> TRPV1
* Ethanol -> TRPV1
* IGF1 -> TRPV2
* (-)-Menthol -> TRPM8
* Icilin -> TRPM8
* 1,8-Cineole -> TRPM8
* Cinnamaldehyde -> TRPA1
* Allyl isothiocyanate -> TRPA1
* Allicin -> TRPA1
* NGF -> NTRK1
* NTRK1 -> PLCG1/PLCG2; PIK3CD group (PIK3CD, PIK3CB, PIK3CA, PIK3R2, PIK3R1, 118848204 [PIK3R1_2_3])
* PIK3CD group -> PRKCD
* PRKCD -> SRC
* SRC -> TRPV1 (phosphorylation)
* TRPV1 -> TRPV1 (indirect effect)
* PLCG1/PLCG2 -> Diacylglycerol; D-myo-Inositol 1,4,5-trisphosphate
* PRKCE -> TRPV1 (phosphorylation)
* Icilin -> TRPA1

Genes:
* 118856523: arachidonate 12-lipoxygenase [K00458; EC 1.13.11.31]
* PIK3CD (118835812): phosphatidylinositol-4,5-bisphosphate 3-kinase catalytic subunit alpha/beta/delta [K00922; EC 2.7.1.153]
* PIK3CB (118838362): phosphatidylinositol-4,5-bisphosphate 3-kinase catalytic subunit alpha/beta/delta [K00922; EC 2.7.1.153]
* PIK3CA (118845776): phosphatidylinositol-4,5-bisphosphate 3-kinase catalytic subunit alpha/beta/delta [K00922; EC 2.7.1.153]
* PLCG1 (118840765): phosphatidylinositol phospholipase C, gamma-1 [K01116; EC 3.1.4.11]
* CALM1 (118828114): (RefSeq) LOW QUALITY PROTEIN: calmodulin-1 [K02183]
* CALML4 (118828843): (RefSeq) calmodulin-like protein 4 [K02183]
* 118831351: calmodulin-1-like [K02183]
* 118834006: calmodulin-1-like [K02183]
* CALML6 (118835477): (RefSeq) calmodulin-like protein 6 [K02183]
* CALM3 (118840117): (RefSeq) calmodulin-3 [K02183]
* 118840414: calmodulin-1-like [K02183]
* CALM2 (118842940): (RefSeq) calmodulin-2 [K02183]
* 118843074: neo-calmodulin-like [K02183]
* 118850235: calmodulin-1-like [K02183]
* 118850478: calmodulin-A-like [K02183]
* NGF (118857251): beta-nerve growth factor [K02582]
* PIK3R2 (118829571): phosphoinositide-3-kinase regulatory subunit alpha/beta/delta [K02649]
* 118848204: phosphoinositide-3-kinase regulatory subunit alpha/beta/delta [K02649]
* PIK3R1 (118852707): phosphoinositide-3-kinase regulatory subunit alpha/beta/delta [K02649]
* PRKCA (118849188): classical protein kinase C alpha type [K02677; EC 2.7.11.13]
* NTRK1 (118846231): neurotrophic tyrosine kinase receptor type 1 [K03176; EC 2.7.10.1]
* KNG1 (118845718): kininogen [K03898]
* BDKRB1 (118840917): bradykinin receptor B1 [K03915]
* BDKRB2 (118844851): bradykinin receptor B2 [K03916]
* HRH1 (118831381): histamine receptor H1 [K04149]
* HTR2C (118832463): 5-hydroxytryptamine receptor 2 [K04157]
* HTR2A (118838194): 5-hydroxytryptamine receptor 2 [K04157]
* HTR2B (118856581): 5-hydroxytryptamine receptor 2 [K04157]
* F2RL1 (118851136): coagulation factor II (thrombin) receptor-like 1 [K04234]
* PTGER2 (118840973): prostaglandin E receptor 2 [K04259]
* PTGER4 (118834588): prostaglandin E receptor 4 [K04261]
* P2RY2 (118838701): P2Y purinoceptor 2 [K04269]
* 118838058: protein kinase A [K04345; EC 2.7.11.11]
* PRKACA (118847966): protein kinase A [K04345; EC 2.7.11.11]
* PRKACB (118848983): protein kinase A [K04345; EC 2.7.11.11]
* IL1R1 (118846409): interleukin-1 receptor type 1 [K04386]
* MAP2K3 (118833764): mitogen-activated protein kinase kinase 3 [K04432; EC 2.7.12.2]
* MAP2K6 (118847672): mitogen-activated protein kinase kinase 6 [K04433; EC 2.7.12.2]
* MAPK8 (118828245): mitogen-activated protein kinase 8/9/10 (c-Jun N-terminal kinase) [K04440; EC 2.7.11.24]
* MAPK9 (118844016): mitogen-activated protein kinase 8/9/10 (c-Jun N-terminal kinase) [K04440; EC 2.7.11.24]
* MAPK10 (118852741): mitogen-activated protein kinase 8/9/10 (c-Jun N-terminal kinase) [K04440; EC 2.7.11.24]
* MAPK11 (118851558): p38 MAP kinase [K04441; EC 2.7.11.24]
* MAPK12 (118851839): p38 MAP kinase [K04441; EC 2.7.11.24]
* MAPK14 (118856435): p38 MAP kinase [K04441; EC 2.7.11.24]
* MAPK13 (118857305): p38 MAP kinase [K04441; EC 2.7.11.24]
* CAMK2G (118828014): calcium/calmodulin-dependent protein kinase (CaM kinase) II [K04515; EC 2.7.11.17]
* CAMK2B (118841496): calcium/calmodulin-dependent protein kinase (CaM kinase) II [K04515; EC 2.7.11.17]
* CAMK2A (118844613): calcium/calmodulin-dependent protein kinase (CaM kinase) II [K04515; EC 2.7.11.17]
* CAMK2D (118854006): calcium/calmodulin-dependent protein kinase (CaM kinase) II [K04515; EC 2.7.11.17]
* IL1B (118844336): interleukin-1 beta [K04519]
* GNAS (118840956): guanine nucleotide-binding protein G(s) subunit alpha [K04632]
* GNAQ (118831200): guanine nucleotide-binding protein G(q) subunit alpha [K04634]
* IL1RAP (118848548): interleukin 1 receptor accessory protein [K04723]
* ASIC2 (118857096): acid-sensing ion channel 2 [K04828]
* ASIC1 (118852296): acid-sensing ion channel 1 [K04829]
* ASIC3 (118850929): acid-sensing ion channel 3 [K04830]
* ASIC4 (118848459): acid-sensing ion channel 4 [K04831]
* ITPR1 (118830947): (RefSeq) inositol 1,4,5-trisphosphate receptor type 1 isoform X1 [K04958]
* ITPR2 (118849843): inositol 1,4,5-triphosphate receptor type 2 [K04959]
* ITPR3 (118856813): (RefSeq) inositol 1,4,5-trisphosphate receptor type 3 [K04960]
* TRPV2 (118855740): transient receptor potential cation channel subfamily V member 2 [K04971]
* TRPV4 (118833447): transient receptor potential cation channel subfamily V member 4 [K04973]
* TRPM8 (118856437): transient receptor potential cation channel subfamily M member 8 [K04983]
* TRPA1 (118837219): transient receptor potential cation channel subfamily A member 1 [K04984]
* TRPV1 (118847402): transient receptor potential cation channel subfamily V member 1 [K05222]
* IGF1 (118849915): insulin-like growth factor 1 [K05459]
* SRC (118841931): tyrosine-protein kinase Src [K05704; EC 2.7.10.2]
* PLCB2 (118828622): phosphatidylinositol phospholipase C, beta [K05858; EC 3.1.4.11]
* PLCB1 (118841591): phosphatidylinositol phospholipase C, beta [K05858; EC 3.1.4.11]
* PLCB4 (118843823): phosphatidylinositol phospholipase C, beta [K05858; EC 3.1.4.11]
* PLCB3 (118853803): phosphatidylinositol phospholipase C, beta [K05858; EC 3.1.4.11]
* PLCG2 (118843532): phosphatidylinositol phospholipase C, gamma-2 [K05859; EC 3.1.4.11]
* PRKCD (118831538): novel protein kinase C delta type [K06068; EC 2.7.11.13]
* PPP1CB (118841873): (RefSeq) serine/threonine-protein phosphatase PP1-beta catalytic subunit [K06269; EC 3.1.3.16]
* 118847782: LOW QUALITY PROTEIN: serine/threonine-protein phosphatase PP1-alpha catalytic subunit-like [K06269; EC 3.1.3.16]
* PPP1CA (118853840): (RefSeq) serine/threonine-protein phosphatase PP1-alpha catalytic subunit [K06269; EC 3.1.3.16]
* PPP1CC (118858749): (RefSeq) serine/threonine-protein phosphatase PP1-gamma catalytic subunit [K06269; EC 3.1.3.16]
* 118845836: long-chain fatty acid omega-monooxygenase [K07425; EC 1.14.14.80]
* 118847820: long-chain fatty acid omega-monooxygenase [K07425; EC 1.14.14.80]
* ADCY1 (118831094): adenylate cyclase type 1 [K08041; EC 4.6.1.1]
* 118838251: adenylate cyclase 2 [K08042; EC 4.6.1.1]
* ADCY3 (118841840): adenylate cyclase type 3 [K08043; EC 4.6.1.1]
* ADCY4 (118830153): adenylate cyclase type 4 [K08044; EC 4.6.1.1]
* ADCY5 (118837516): adenylate cyclase type 5 [K08045; EC 4.6.1.1]
* ADCY6 (118850104): adenylate cyclase type 6 isoform X1 [K08046; EC 4.6.1.1]
* ADCY7 (118844654): adenylate cyclase type 7 [K08047; EC 4.6.1.1]
* ADCY8 (118854947): adenylate cyclase type 8 [K08048; EC 4.6.1.1]
* ADCY9 (118830945): adenylate cyclase type 9 isoform X1 [K08049; EC 4.6.1.1]
* PLA2G4E (118829281): cytosolic phospholipase A2 [K16342; EC 3.1.1.4]
* PLA2G4F (118829366): cytosolic phospholipase A2 [K16342; EC 3.1.1.4]
* 118829823: cytosolic phospholipase A2 [K16342; EC 3.1.1.4]
* PLA2G4D (118829825): cytosolic phospholipase A2 [K16342; EC 3.1.1.4]
* 118836273: cytosolic phospholipase A2 [K16342; EC 3.1.1.4]
* 118838979: cytosolic phospholipase A2 [K16342; EC 3.1.1.4]
* PLA2G4A (118845388): cytosolic phospholipase A2 [K16342; EC 3.1.1.4]
* PLA2G6 (118850042): calcium-independent phospholipase A2 [K16343; EC 3.1.1.4]
* PRKCE (118841865): novel protein kinase C epsilon type [K18050; EC 2.7.11.13]
* PRKCH (118829382): novel protein kinase C eta type [K18051; EC 2.7.11.13]
* PRKCQ (118852381): novel protein kinase C theta type [K18052; EC 2.7.11.13]
* PRKCB (118831716): classical protein kinase C beta type [K19662; EC 2.7.11.13]
* PRKCG (118839200): classical protein kinase C gamma type [K19663; EC 2.7.11.13]
